Organism: Streptomyces vietnamensis. Proteins placed by automatic annotation (unreviewed entries).

Member: N-acylneuraminate cytidylyltransferase (EC 2.7.7.43). Genes: SVTN_23650 (A0A0B5I8X0)
  an N-acylneuraminate + CTP = a CMP-N-acyl-beta-neuraminate + diphosphate [RHEA:11344]

Pathway: N-acetylneuraminate metabolism (amino-sugar metabolism) in Streptomyces vietnamensis.
